Organism: Actinacidiphila paucisporea. Proteins placed by automatic annotation (unreviewed entries).

Member: aconitate hydratase (EC 4.2.1.3). Genes: SAMN05216499_11466 (A0A1M7LJU2)
  citrate = D-threo-isocitrate [RHEA:10336]
Member: 3-isopropylmalate dehydratase (EC 4.2.1.33). Genes: leuC (SAMN05216499_113139, A0A1M7L076)
  (2R,3S)-3-isopropylmalate = (2S)-2-isopropylmalate [RHEA:32287]

Pathway: propanoate degradation (organic acid metabolism) in Actinacidiphila paucisporea.
